Organism: Homo sapiens
Evidence: text mining, prediction, high-throughput screens or automatic expansion of pathway diagrams; not curated as such by hand

Text-mined or predicted regulation:
Transcription factors without a cited paper, each regulates transcription of [this gene product]: CEBPA, CTCF, E2F1, EGR1, FOS, FOXA1, GATA2, GATA3, HNF4A, STAT1, TAL1, TFAP2C [PAZAR, DoRothEA confidence D]

Intercellular roles and location: ecm, secreted, transmembrane

Target: AADACL2
Identifier: Q6P093
Protein name: Arylacetamide deacetylase-like 2